L-methionine biosynthesis via salvage pathway in Phycicoccus elongatus Lp2

Class: Amino-acid biosynthesis. Proteins placed by automatic annotation (unreviewed entries).

Sub-pathway: L-methionine from S-methyl-5-thio-alpha-D-ribose 1-phosphate
Step 1 of 6: S-methyl-5-thioribose-1-phosphate isomerase (EC 5.3.1.23). Genes: mtnA (BN10_300068, N0DZ23)
  5-(methylsulfanyl)-alpha-D-ribose 1-phosphate = 5-(methylsulfanyl)-D-ribulose 1-phosphate [RHEA:19989]
